DTDP-L-rhamnose biosynthesis in Sulfuricurvum kujiense DSM 16994

Class: Carbohydrate biosynthesis. Proteins placed by automatic annotation (unreviewed entries).

Member: dTDP-4-dehydrorhamnose 3,5-epimerase (EC 5.1.3.13). Genes: Sulku_2122 (E4U385)
  dTDP-4-dehydro-6-deoxy-alpha-D-glucose = dTDP-4-dehydro-beta-L-rhamnose [RHEA:16969]
Member: dTDP-4-dehydrorhamnose reductase (EC 1.1.1.133). Genes: Sulku_2123 (E4U386)
  dTDP-beta-L-rhamnose + NADP(+) = dTDP-4-dehydro-beta-L-rhamnose + NADPH + H(+) [RHEA:21796]
